L-leucine degradation in Spheniscus mendiculus

Class: Amino-acid degradation. Proteins placed by automatic annotation (unreviewed entries).

Sub-pathway: (S)-3-hydroxy-3-methylglutaryl-CoA from 3-isovaleryl-CoA
Step 1 of 3: isovaleryl-CoA dehydrogenase (EC 1.3.8.4); short-chain acyl-CoA dehydrogenase (EC 1.3.8.1). Genes: IVD (FQV24_0010863, A0A8J4MSC8)
  3-methylbutanoyl-CoA + oxidized [electron-transfer flavoprotein] + H(+) = 3-methylbut-2-enoyl-CoA + reduced [electron-transfer flavoprotein] [RHEA:12276]
  hexanoyl-CoA + oxidized [electron-transfer flavoprotein] + H(+) = (2E)-hexenoyl-CoA + reduced [electron-transfer flavoprotein] [RHEA:43464]
  pentanoyl-CoA + oxidized [electron-transfer flavoprotein] + H(+) = (2E)-pentenoyl-CoA + reduced [electron-transfer flavoprotein] [RHEA:43456]
  butanoyl-CoA + oxidized [electron-transfer flavoprotein] + H(+) = (2E)-butenoyl-CoA + reduced [electron-transfer flavoprotein] [RHEA:24004]
Step 2 of 3: methylcrotonoyl-CoA carboxylase (EC 6.4.1.4). Genes: Mccc2_1 (FQV24_0011315, A0A8J4ILF8), Mccc2_0 (FQV24_0015484, A0A8J4MQJ4)
  3-methylbut-2-enoyl-CoA + hydrogencarbonate + ATP = 3-methyl-(2E)-glutaconyl-CoA + ADP + phosphate + H(+) [RHEA:13589]
